EMBL GEMs Paraoerskovia marina DSM 21750: Fatty acid activation
Organism: Paraoerskovia marina DSM 21750
3 reactions and 4 genes.
The model file names no subsystems; reactions are grouped by the subsystem or pathway that their identifiers have in BiGG, VMH, KEGG or MetaCyc, so a group may be only a fragment of its pathway.

reaction | equation | compartment | EC | gene rule | PMID
Fatty acid  CoA ligase  hexadecanoate | ATP + CoA + Hexadecanoate (n-C16:0) -> AMP + Palmitoyl-CoA (n-C16:0CoA) + Diphosphate | cytosol | 6.2.1.3 | WP_029251771.1 or WP_029252470.1 or WP_029253584.1 or WP_029253990.1 | -
Fatty acid  CoA ligase  hexadecenoate | ATP + CoA + Hexadecenoate (n-C16:1) -> AMP + Hexadecenoyl-CoA (n-C16:1CoA) + Diphosphate | cytosol | - | WP_029251771.1 or WP_029252470.1 or WP_029253990.1 | -
Fatty acid  CoA ligase  octadecenoate | ATP + CoA + Octadecenoate (n-C18:1) -> AMP + Octadecenoyl-CoA (n-C18:1CoA) + Diphosphate | cytosol | - | WP_029251771.1 or WP_029252470.1 or WP_029253990.1 | -